# Selenocompound metabolism - Methanobacterium formicicum BRM9
KEGG pathway mfc00450
Organism: Methanobacterium formicicum BRM9 (Prokaryotes > Archaea > Methanobacteriota > Methanobacterium)
Derived from the reference map by orthology, which does not show that the pathway is active here.
Class: Metabolism > Metabolism of other amino acids

Reactions:
L-Selenocysteine => L-Alanine + Hydrogen selenide. L-Selenocysteine + Reduced acceptor <=> Hydrogen selenide + L-Alanine + Acceptor (R03599, EC 4.4.1.16). Catalysed by cysteine desulfurase / selenocysteine lyase: sufS (BRM9_2291).
L-Seryl-tRNA(Sec) + Selenophosphoric acid => L-Selenocysteinyl-tRNA(Sec). L-Seryl-tRNA(Sec) + Selenophosphoric acid <=> L-Selenocysteinyl-tRNA(Sec) + Orthophosphate (R08219, EC 2.9.1.1). Catalysed by L-seryl-tRNA(Ser) seleniumtransferase: BRM9_0414.
Selenohomocysteine => L-Selenomethionine. Selenohomocysteine + 5-Methyltetrahydropteroyltri-L-glutamate <=> L-Selenomethionine + Tetrahydropteroyltri-L-glutamate (R09365, EC 2.1.1.14). Catalysed by 5-methyltetrahydropteroyltriglutamate--homocysteine methyltransferase: metE (BRM9_1753).
L-Selenomethionine => Selenomethionyl-tRNA(Met). ATP + L-Selenomethionine + tRNA(Met) <=> AMP + Diphosphate + Selenomethionyl-tRNA(Met) (R04773, EC 6.1.1.10). Catalysed by methionyl-tRNA synthetase: metG (BRM9_1280).
Selenite => Hydrogen selenide. Hydrogen selenide + 3 NADP+ + 3 H2O <=> Selenite + 3 NADPH + 5 H+ (R03596, EC 1.8.1.9). Catalysed by thioredoxin reductase (NADPH): trxB (BRM9_2116).
Methylselenic acid => Methaneselenol. 2 NADPH + 2 H+ + Methylselenic acid <=> 2 NADP+ + 2 H2O + Methaneselenol (R09372, EC 1.8.1.9). Catalysed by thioredoxin reductase (NADPH): trxB.
